Q84SG9
Organism: Oryza sativa Japonica Group

Ligands in cell-cell communication lists:
- Os01g0801500: listed by PlantPhoneDB; from orthologs
- Os02g0802200: listed by PlantPhoneDB; from orthologs
- Os05g0495900: listed by PlantPhoneDB; from orthologs
- Os06g0179000: listed by PlantPhoneDB; from orthologs
- Os09g0482200: listed by PlantPhoneDB; from orthologs